One subsystem of AGORA2 Rhodococcus equi 103S, a genome-scale metabolic model of Rhodococcus equi 103S, version 2.01: 4 reactions and 13 genes.

1. 7alpha,12alpha-dihydroxy-3-oxochol-4-enoate hydro-lyase
   7alpha,12alpha-Dihydroxy-3-oxochol-4-enoate <=> Water + 12alpha-Hydroxy-3-oxochola-4,6-dienoate  (cytosol)
   Genes: WP_013415268.1

2. Glycodeoxycholate hydrolysis by bile salt hydrolase (EC 3.5.1.24)
   Glycodeoxycholic Acid + Water => deoxycholic acid + Glycine + proton  (extracellular space)
   Genes: REQ_RS23100 or WP_013414505.1 or WP_005516639.1

3. rxn03289
   3alpha,7alpha,12alpha,24-Tetrahydroxy-5beta-cholestanoyl-CoA + Nicotinamide adenine dinucleotide <=> 3alpha,7alpha,12alpha-trihydroxy-24-oxo-5beta-cholestan-26-oyl-CoA(4-) + proton + Nicotinamide adenine dinucleotide - reduced  (cytosol)
   Genes: WP_005513589.1 or REQ_RS20890 or REQ_RS18805 or REQ_RS06945 or REQ_RS10025 or WP_013414645.1 or REQ_RS03575 or REQ_RS00605 or REQ_RS01865

4. Taurodeoxycholate hydrolysis by bile salt hydrolase (EC 3.5.1.24)
   Water + Taurodeoxycholic acid => deoxycholic acid + Taurine  (extracellular space)
   Genes: WP_005516639.1 or REQ_RS23100 or WP_013414505.1

Subsystem: Bile acid metabolism